Folate biosynthesis in Corynebacterium diphtheriae NCTC11397

Genome GCF_001457455.1 (Actinomycetota); 7 of 9 orthologous groups present.

- FolE, GTP cyclohydrolase I (COG0302; EC 3.5.4.16): AT687_RS09705 (WP_014319348.1, 190 aa)
  GTP + H2O = 7,8-dihydroneopterin 3'-triphosphate + formate + H(+)
- NIF3, GTP cyclohydrolase II (COG0327; EC 3.5.4.16): AT687_RS08140 (WP_010935247.1, 378 aa)
  GTP + H2O = 7,8-dihydroneopterin 3'-triphosphate + formate + H(+)
- FolB, Dihydroneopterin aldolase (COG1539; EC 4.1.2.25): AT687_RS09690 (WP_014310827.1, 121 aa)
  7,8-dihydroneopterin = 6-hydroxymethyl-7,8-dihydropterin + glycolaldehyde
- FolK, 7,8-dihydro-6-hydroxymethylpterin-pyrophosphokinase (COG0801; EC 2.7.6.3): AT687_RS09685 (WP_014310826.1, 159 aa)
  6-hydroxymethyl-7,8-dihydropterin + ATP = (7,8-dihydropterin-6-yl)methyl diphosphate + AMP + H(+)
- FolP, Dihydropteroate synthase (COG0294; EC 2.5.1.15): AT687_RS04315 (WP_003850960.1, 285 aa), AT687_RS09695 (WP_014319346.1, 278 aa)
  (7,8-dihydropterin-6-yl)methyl diphosphate + 4-aminobenzoate = 7,8-dihydropteroate + diphosphate
- FolC, Folylpolyglutamate synthase/Dihydrofolate synthase (COG0285; EC 6.3.2.12;EC 6.3.2.17): AT687_RS08660 (WP_014319258.1, 498 aa)
  7,8-dihydropteroate + L-glutamate + ATP = 7,8-dihydrofolate + ADP + phosphate + H(+); (6S)-5,6,7,8-tetrahydrofolyl-(gamma-L-Glu)(n) + L-glutamate + ATP = (6S)-5,6,7,8-tetrahydrofolyl-(gamma-L-Glu)(n+1) + ADP + phosphate + H(+)
- FolA, Dihydrofolate reductase (COG0262; EC 1.5.1.3): AT687_RS03550 (WP_014303129.1, 167 aa)
  (6S)-5,6,7,8-tetrahydrofolate + NADP(+) = 7,8-dihydrofolate + NADPH + H(+)
Not found in this genome: FolE2 (COG1469), PhoA (COG1785)
